MapMan bin: Cell cycle organisation > DNA replication > preinitiation > MCM replicative DNA helicase complex > component MCM7
Species: Durio zibethinus
Database: MapMan bin assignment (PLAZA 5.0)
Identifier: 13.2.1.2.6
Parent bin: Cell cycle organisation > DNA replication > preinitiation > MCM replicative DNA helicase complex

Genes assigned to this bin (2):
- Duzib133G0702
- Duzib138G1298
